Organism: Pseudochrobactrum saccharolyticum. Proteins placed by automatic annotation (unreviewed entries).

Sub-pathway: L-glutamate 5-semialdehyde from L-glutamate
Step 1 of 2: glutamate 5-kinase (EC 2.7.2.11). Genes: proB (HNQ68_003138, A0A7W8ER46)
  L-glutamate + ATP = L-glutamyl 5-phosphate + ADP [RHEA:14877]
Step 2 of 2: glutamate-5-semialdehyde dehydrogenase (EC 1.2.1.41). Genes: proA (HNQ68_003137, A0A7W8EPG7)
  L-glutamate 5-semialdehyde + phosphate + NADP(+) = L-glutamyl 5-phosphate + NADPH + H(+) [RHEA:19541]

Sub-pathway: L-proline from L-glutamate 5-semialdehyde
Step 1 of 1: pyrroline-5-carboxylate reductase (EC 1.5.1.2). Genes: proC (HNQ68_000273, A0A7W8END6)
  L-proline + NAD(+) = (S)-1-pyrroline-5-carboxylate + NADH + 2 H(+) [RHEA:14105]
  L-proline + NADP(+) = (S)-1-pyrroline-5-carboxylate + NADPH + 2 H(+) [RHEA:14109]

Pathway: L-proline biosynthesis (amino-acid biosynthesis) in Pseudochrobactrum saccharolyticum.
